Streptomycin biosynthesis - Rickettsia tillamookensis
KEGG pathway rtl00521
Organism: Rickettsia tillamookensis (Prokaryotes > Bacteria > Alphaproteobacteria > Rickettsia)
Genes are placed on KEGG's reference pathway by orthology. The organism may not use every step.
Class: Metabolism > Biosynthesis of other secondary metabolites

## Reactions
- dTDP-4-dehydro-beta-L-rhamnose => dTDP-L-rhamnose. dTDP-L-rhamnose + NADP+ <=> dTDP-4-dehydro-beta-L-rhamnose + NADPH + H+ (R02777, EC 1.1.1.133). Catalysed by dTDP-4-dehydrorhamnose reductase: rmlD (H6P87_00478).
- 1D-myo-Inositol 3-phosphate => myo-Inositol. 1D-myo-Inositol 3-phosphate + H2O <=> myo-Inositol + Orthophosphate (R01187, EC 3.1.3.25). Catalysed by myo-inositol-1(or 4)-monophosphatase: H6P87_00326.
